MapMan bin: Carbohydrate metabolism > mannose metabolism > phosphomannomutase
Species: Oryza sativa Japonica Group
Database: MapMan bin assignment (MapMan store resource 541)
Identifier: 3.6.2
Parent bin: Carbohydrate metabolism > mannose metabolism

Genes assigned to this bin (2):
- LOC4341038 (uncharacterized LOC4341038)
- LOC4343118 (uncharacterized LOC4343118)
